Organism: Actinidia chinensis
Source: MapMan bin assignment (PLAZA 5.0)

Genes assigned to this bin (1):
- Actinidia02270

MapMan bin: Cytoskeleton organisation > microtubular network > microtubule Tubulin heterodimer formation > Augmin gamma-Tubulin Ring Complex recruiting complex > accessory component EDE1
Identifier: 20.1.2.2.9
Parent bin: Cytoskeleton organisation > microtubular network > microtubule Tubulin heterodimer formation > Augmin gamma-Tubulin Ring Complex recruiting complex
